Polypeptide chain elongation in Candidatus Endolissoclinum faulkneri L5

Class: Protein biosynthesis. Proteins placed by automatic annotation (unreviewed entries).

Other members. Genes: efp (P856_542, V9TT54)
